EMBL GEMs Xenophilus azovorans DSM 13620: Inorganic Ion Transport and Metabolism
Organism: Xenophilus azovorans DSM 13620
44 reactions and 40 genes.
The model file names no subsystems; reactions are grouped by the subsystem or pathway that their identifiers have in BiGG, VMH, KEGG or MetaCyc, so a group may be only a fragment of its pathway.

- H+ [cytosol] + 2 Chloride [periplasm] -> 2 Chloride [cytosol] + H+ [periplasm]. Chloride transport out via proton antiport (2:1) (periplasm), encoded by WP_038218140.1.
- 4 Cu+ + 4 H+ + O2 -> 4 Cu2+ + 2 H2O in the periplasm. Cuprous Oxidase (Cu+1) (EC 1.16.3), encoded by WP_038209879.1 or WP_038213858.1 or WP_084217409.1.
- Cu2+ [periplasm] -> Cu2+ [cytosol]. Copper transport in via permease (no H+), encoded by WP_038215852.1.
- ATP [cytosol] + Cu2+ [cytosol] + H2O [cytosol] -> ADP [cytosol] + H+ [cytosol] + Phosphate [cytosol] + Cu2+ [periplasm]. Copper (Cu+2) ABC transporter (periplasm) (EC 3.6.3.4), encoded by WP_038202497.1.
- Reduced FMN + Isethionic acid + O2 -> FMN + Glycolaldehyde + H+ + H2O + Sulfite in the cytosol. FMNH2-dependent monooxygenase (EC 1.14.14.5), encoded by WP_038216287.1.
- Reduced FMN + Methanesulfonate + O2 -> Formaldehyde + FMN + H+ + H2O + Sulfite in the cytosol. FMNH2-dependent monooxygenase (methanesulfonate) (EC 1.14.14.5), encoded by WP_038216287.1.
- Ethanesulfonate + Reduced FMN + O2 -> Acetaldehyde + FMN + H+ + H2O + Sulfite in the cytosol. FMNH2-dependent monooxygenase (ethanesulfonate), encoded by WP_038216287.1.
- Butanesulfonate + Reduced FMN + O2 -> Butanal + FMN + H+ + H2O + Sulfite in the cytosol. FMNH2-dependent monooxygenase (butanesulfonate) (EC 1.14.14.5), encoded by WP_038216287.1.
- Reduced FMN + O2 + Sulfoacetate -> FMN + Glyoxylate + H+ + H2O + Sulfite in the cytosol. FMNH2-dependent monooxygenase (sulfoacetate), encoded by WP_038216287.1.
- Enterochelin [periplasm] + H+ [periplasm] -> H+ [cytosol] + Enterochelin [extracellular space]. Enterochelin transport (secretion periplasm), encoded by WP_038203354.1 or WP_038215768.1.
- Magnesium [periplasm] -> Magnesium [cytosol]. Magnesium (+2) transport in via diffusion, encoded by WP_038200353.1.
- ATP [cytosol] + H2O [cytosol] + Magnesium [periplasm] -> ADP [cytosol] + H+ [cytosol] + Magnesium [cytosol] + Phosphate [cytosol]. Magnesium (Mg+2) ABC transporter (ubtake, periplasm) (EC 3.6.3.2), encoded by WP_038217912.1 or WP_051953577.1.
- ATP [cytosol] + H2O [cytosol] + Molybdate [periplasm] -> ADP [cytosol] + H+ [cytosol] + Molybdate [cytosol] + Phosphate [cytosol]. Molybdate transport via ABC system (periplasm) (EC 3.6.3.29), encoded by WP_038216263.1 and WP_038216380.1 and WP_038216383.1 and WP_038216385.1.
- Sodium [cytosol] + 2 H+ [periplasm] -> 2 H+ [cytosol] + Sodium [periplasm]. Sodium proton antiporter (H:NA is 2) (periplasm), encoded by WP_038205212.1.
- Sodium [cytosol] + H+ [periplasm] -> H+ [cytosol] + Sodium [periplasm]. Sodium transport out via proton antiport (cytoplasm to periplasm), encoded by WP_038209325.1 or WP_038214036.1.
- Ammonium [periplasm] <-> Ammonium [cytosol]. Ammonia reversible transport (periplasm), encoded by WP_038217557.1 (can also be spontaneous).
- Nitric oxide [periplasm] <-> Nitric oxide [cytosol]. NO transport (diffusion), spontaneous (no gene).
- O2 [periplasm] <-> O2 [cytosol]. O2 transport via diffusion (periplasm), spontaneous (no gene).
- H+ [periplasm] + Phosphate [periplasm] <-> H+ [cytosol] + Phosphate [cytosol]. Phosphate reversible transport via symport (periplasm), encoded by WP_038217806.1.
- ATP [cytosol] + H2O [cytosol] + Phosphate [periplasm] -> ADP [cytosol] + H+ [cytosol] + 2 Phosphate [cytosol]. Phosphate transport via ABC system (uptake, periplasm) (EC 3.6.3.27), encoded by WP_038215768.1 and WP_038215769.1 and WP_051954055.1 and WP_084217433.1.
- ATP [cytosol] + H2O [cytosol] + Salmochelin-S4-Fe-III [periplasm] -> ADP [cytosol] + H+ [cytosol] + Phosphate [cytosol] + Salmochelin-S4-Fe-III [cytosol]. Salmochelin S4 Fe III transport via ABC system periplasm, no gene assigned.
- FADH2 + 2 Salmochelin-S4-Fe-III -> FAD + 2 Fe2+ + 2 H+ + 2 Salmochelin-S4 in the cytosol. Salmochelin S4 Fe III reduction Fe III unloading, no gene assigned.
- Fe2+ [cytosol] + H+ [periplasm] -> H+ [cytosol] + Fe2+ [periplasm]. Iron (Fe+2) transport out via proton antiport (periplasm), encoded by WP_051953662.1.
- ATP [cytosol] + H2O [cytosol] + Fe2+ [periplasm] -> ADP [cytosol] + Fe2+ [cytosol] + H+ [cytosol] + Phosphate [cytosol]. Iron (II) transport via ABC system (periplasm), encoded by WP_038203290.1.
- Fe2+ [periplasm] -> Fe2+ [cytosol]. Iron (+2) transport in via permease (no H+), encoded by WP_038215852.1.
- 4 Fe2+ + 4 H+ + O2 -> 4 Fe3+ + 2 H2O in the periplasm. Ferroxidase (EC 1.16.3.1), encoded by WP_038209879.1 or WP_038213858.1 or WP_084217409.1.
- ATP [cytosol] + H2O [cytosol] + Fe3+ [periplasm] -> ADP [cytosol] + Fe3+ [cytosol] + H+ [cytosol] + Phosphate [cytosol]. Iron (III) transport via ABC system (periplasm to cytoplasm) (EC 3.6.3.30), encoded by WP_038206292.1 and WP_038207513.1 and WP_051953229.1.
- H+ [periplasm] + Salmochelin-S4 [periplasm] -> H+ [cytosol] + Salmochelin-S4 [extracellular space]. Salmochelin S4 transport secretion periplasm, no gene assigned.
- H+ [periplasm] + Sulfate [periplasm] -> H+ [cytosol] + Sulfate [cytosol]. Sulfate transport in via proton symport (periplasm to cytoplasm), encoded by WP_038210874.1.
- ATP [cytosol] + H2O [cytosol] + Sulfate [periplasm] -> ADP [cytosol] + H+ [cytosol] + Phosphate [cytosol] + Sulfate [cytosol]. Sulfate transport via ABC system (periplasm) (EC 3.6.3.25), encoded by WP_038216263.1 and WP_038216380.1 and WP_038216383.1 and WP_038216385.1.
- ATP [cytosol] + H2O [cytosol] + Thiosulfate [periplasm] -> ADP [cytosol] + H+ [cytosol] + Phosphate [cytosol] + Thiosulfate [cytosol]. Thiosulfate transport via ABC system (periplasm) (EC 3.6.3.25), encoded by WP_038216263.1 and WP_038216380.1 and WP_038216383.1 and WP_038216385.1.
- Cadmium [cytosol] + H+ [periplasm] -> H+ [cytosol] + Cadmium [periplasm]. Cadmium (Cd+2) transport out via proton antiport (periplasm), encoded by WP_038210685.1 or WP_051953662.1.
- Cadmium [periplasm] -> Cadmium [cytosol]. Cadmium (+2) transport in via permease (no H+), encoded by WP_038215852.1.
- Co2+ [cytosol] + H+ [periplasm] -> H+ [cytosol] + Co2+ [periplasm]. Cobalt (Co+2) transport out via proton antiport (periplasm), encoded by WP_038210685.1 or WP_051953662.1.
- Co2+ [periplasm] -> Co2+ [cytosol]. Cobalt transport in via permease (no H+), encoded by WP_038200353.1 or WP_038215852.1.
- ATP [cytosol] + H2O [cytosol] + Potassium [periplasm] -> ADP [cytosol] + H+ [cytosol] + Potassium [cytosol] + Phosphate [cytosol]. Potassium ABC transporter (periplasm) (EC 3.6.3.12), encoded by WP_038215994.1 and WP_038215996.1 and WP_038217203.1.
- Potassium [cytosol] + H+ [periplasm] -> H+ [cytosol] + Potassium [periplasm]. Potassium transport out via proton antiport (periplasm), encoded by WP_038202418.1 or WP_038209325.1 or WP_038214036.1 or WP_038215826.1 or WP_038218442.1.
- H+ [periplasm] + Potassium [periplasm] -> H+ [cytosol] + Potassium [cytosol]. Potassium transport in via proton symport (periplasm), encoded by WP_038203755.1 or WP_038203758.1 or (WP_038203755.1 and WP_038203756.1).
- Mn2+ [cytosol] + H+ [periplasm] -> H+ [cytosol] + Mn2+ [periplasm]. Manganese (Mn+2) transport out via proton antiport (periplasm), encoded by WP_038210685.1 or WP_051953662.1.
- Mn2+ [periplasm] -> Mn2+ [cytosol]. Manganese transport in via permease (no H+), encoded by WP_038215852.1.
- Nickel [cytosol] + H+ [periplasm] -> H+ [cytosol] + Nickel [periplasm]. Nickle (Ni+2) transport out via proton antiport (periplasm), encoded by WP_038210685.1 or WP_051953662.1.
- Nickel [periplasm] -> Nickel [cytosol]. Nickel (+2) transport in via permease (no H+), encoded by WP_038200353.1.
- Zinc [cytosol] + H+ [periplasm] -> H+ [cytosol] + Zinc [periplasm]. Zinc (Zn+2) transport out via proton antiport (periplasm), encoded by WP_038210685.1 or WP_051953662.1.
- Zinc [periplasm] -> Zinc [cytosol]. Zinc transport in via permease (no H+), encoded by WP_038215852.1.